EMBL GEMs Bacillus cecembensis DSM 21993: Lysine metabolism
Organism: Bacillus cecembensis DSM 21993
6 reactions and 5 genes.
The model file names no subsystems; reactions are grouped by the subsystem or pathway that their identifiers have in BiGG, VMH, KEGG or MetaCyc, so a group may be only a fragment of its pathway.

1. Lysine oxygenase (LYSMO), EC 1.13.12.2
   L-Lysine + O2 => CO2 + H+ + H2O + 5-Aminopentanamide  (cytosol)

2. APENTAMAH, EC 3.5.1.30
   H2O + 5-Aminopentanamide => 5-Aminopentanoate + Ammonia  (cytosol)
   Genes: WP_057989148.1

3. 5-aminopentanoate:2-oxoglutarate aminotransferase (APTNAT), EC 2.6.1.48
   2-Oxoglutarate + 5-Aminopentanoate <=> L-Glutamate + 5-Oxopentanoate  (cytosol)
   Genes: WP_057987995.1

4. Glutarate-semialdehyde:NAD+ oxidoreductase (OXPTNDH), EC 1.2.1.20
   H2O + NAD+ + 5-Oxopentanoate => 2 H+ + NADH + Glutarate  (cytosol)
   Genes: WP_057985245.1 or WP_057988865.1 or WP_057989178.1

5. Glutaryl-CoA synthetase (GLCOAS), EC 6.2.1.6
   ATP + CoA + Glutarate => ADP + Phosphate + Glutaryl-CoA  (cytosol)

6. Glutaryl-CoA dehydrogenase (citosol) (GLUTCOADHc), EC 1.3.99.7
   FAD + H+ + Glutaryl-CoA => Crotonoyl-CoA + CO2 + FADH2  (cytosol)

Genes: WP_057989148.1, WP_057987995.1, WP_057985245.1, WP_057988865.1, WP_057989178.1